Pathway: Folate biosynthesis - Croceiramulus getboli
KEGG pathway cget00790
Organism: Croceiramulus getboli (Prokaryotes > Bacteria > Bacteroidota > Croceiramulus)
Projected from a reference pathway through KEGG orthologs, so not all of it need apply to this organism.
Only part of this genome's gene assignments is listed here.
Class: Metabolism > Metabolism of cofactors and vitamins

Reactions
* GTP => 2,5-Diamino-6-(5-phospho-D-ribosylamino)pyrimidin-4(3H)-one. GTP + 4 H2O <=> Formate + 2,5-Diamino-6-(5-phospho-D-ribosylamino)pyrimidin-4(3H)-one + 2 Orthophosphate (R00425, EC 3.5.4.25). Catalysed by 3,4-dihydroxy 2-butanone 4-phosphate synthase / GTP cyclohydrolase II: ribB (P8624_09775).
* Chorismate => 4-Amino-4-deoxychorismate. Chorismate + L-Glutamine <=> 4-Amino-4-deoxychorismate + L-Glutamate (R01716, EC 2.6.1.85). Catalysed by para-aminobenzoate synthetase component I: pabB (P8624_10005).
